# Toll and Imd signaling pathway - Danaus plexippus (monarch butterfly)
KEGG pathway dpl04624
Organism: Danaus plexippus (monarch butterfly) (Eukaryotes > Animals > Insects > Lepidoptera)
The steps and any description are KEGG's general ones. This genome's genes are matched to them by orthology.
Class: Organismal Systems > Immune system

Insects, such as Drosophila, have evolved complex mechanisms to combat microbial infection. TOLL and IMD pathways are responsible for the immune response that functions through the production of antimicrobial peptides (AMPs). The TOLL pathway mainly detects fungi, Gram-positive bacteria and virulence factors (proteases et al.). Activation of the TOLL pathway results in degradation of Cactus and localization of Dorsal and Dif to the nucleus. On the other hand, the IMD pathway responses to Gram-negative bacteria and leads to the activation of Relish. Dorsal, Dif and Relish induce the transcriptional up-regulation of AMPs in the nucleus.

Interactions and regulation (reference wiring, genes placed by orthology):
- Key: -> activation, -| inhibition, => induced expression, =| repressed expression, --- binding, -+- dissociation, ..> indirect effect, -/- lost interaction, ... state change.
- KGM_212963 [GNBP3]/KGM_212964 [GNBP3] -> KGM_215001A [MODSP]
- KGM_206910 [PGRP]/KGM_209813 [PGRP]/KGM_209814 [PGRP] -> KGM_215001A [MODSP]
- KGM_206910 [PGRP]/KGM_209813 [PGRP]/KGM_209814 [PGRP] --- KGM_212941 [GNBP1]
- KGM_212941 [GNBP1] -> KGM_215001A [MODSP]
- KGM_209810 [SPZ]/KGM_210057 [SPZ] -> KGM_200002 [TL] group (KGM_200002 [TL], KGM_202626 [TL], KGM_203198 [TL], KGM_203200 [TL], KGM_205279 [TL], KGM_205283 [TL], KGM_205295 [TL])
- KGM_200002 [TL] group -> KGM_205936 [MYD88]
- KGM_208945 [IRAK4] --- KGM_205936 [MYD88]; KGM_210260A [IRAK1]
- KGM_210260A [IRAK1] -> KGM_209453 [NFKBIA] (phosphorylation)
- KGM_209453 [NFKBIA] --- KGM_202775 [REL]
- KGM_201583 [FBXW1_11] -> KGM_209453 [NFKBIA] (ubiquitination)
- KGM_202775 [REL] -> KGM_200256 [CEC] group (KGM_200256 [CEC], KGM_210265 [CEC], KGM_210268 [CEC], KGM_210269 [CEC], KGM_210270 [CEC], KGM_210271 [CEC])
- KGM_207783 [DUOX] -> Hydrogen peroxide
- KGM_213875 [MAP3K4] -> KGM_200347 [MAP2K3] (phosphorylation)
- KGM_200347 [MAP2K3] -> KGM_215664 [P38] (phosphorylation)
- KGM_215664 [P38] -> KGM_203627 [ATF2] (phosphorylation)
- KGM_200498 [UBE2D] --- KGM_213609 [UBE2V]; KGM_203759 [BIRC2_3]
- KGM_213609 [UBE2V] --- KGM_201405 [UBE2N]
- KGM_203759 [BIRC2_3] --- KGM_201405 [UBE2N]
- KGM_203759 [BIRC2_3] --- KGM_215778B [IMD]; KGM_212093 [CASP8] (ubiquitination)
- KGM_212093 [CASP8] -> KGM_215778B [IMD]
- KGM_212093 [CASP8] --- KGM_207960 [FADD]
- KGM_215778B [IMD] -> KGM_200403 [MAP3K7]
- KGM_200403 [MAP3K7] -> KGM_208786 [MAP2K7] (phosphorylation)
- KGM_200403 [MAP3K7] --- KGM_200977 [MAP3K7IP2]
- KGM_208786 [MAP2K7] -> KGM_213169 [JNK] (phosphorylation)
- KGM_207960 [FADD] --- KGM_215778B [IMD]
- KGM_211832 [PIRK] -| KGM_200905 [PGRP-LC]; KGM_215778B [IMD]
- KGM_200905 [PGRP-LC] -> KGM_215778B [IMD]
- KGM_202564 [IKBKB] -> KGM_208891 [NFKB1] (phosphorylation)
- KGM_210418 [FAF1] -| KGM_208891 [NFKB1]
- KGM_208891 [NFKB1] -> KGM_206909 [PGRP-LB]; KGM_211832 [PIRK]; KGM_200256 [CEC] group

Genes:
- KGM_212963: beta-1,3-glucan recognition protein [K20692]
- KGM_212964: beta-1,3-glucan recognition protein precursor [K20692]
- KGM_212941: gram negative binding protein [K20697]
- KGM_206910: peptidoglycan recognition protein-D [K01446]
- KGM_209813: peptidoglycan recognition protein S2 precursor [K01446]
- KGM_209814: peptidoglycan recognition protein precursor [K01446]
- KGM_215001A: pattern recognition serine proteinase precursor [K20674; EC 3.4.21.-]
- KGM_201678: hemolymph proteinase 6 [K20671; EC 3.4.21.-]
- KGM_201679B: KRR1 small subunit processome component protein [K20671; EC 3.4.21.-]
- KGM_209810: Spz1B [K20694]
- KGM_210057: hypothetical protein [K20694]
- KGM_200002: putative toll [K18809]
- KGM_202626: putative toll precursor [K18809]
- KGM_203198: putative toll [K18809]
- KGM_203200: putative toll [K18809]
- KGM_205279: putative toll [K18809]
- KGM_205283: putative toll [K18809]
- KGM_205295: 18 wheeler precursor [K18809]
- KGM_205936: putative Myeloid differentiation primary response protein MyD88 [K04729]
- KGM_208945: putative serine-threonine protein kinase plant-type [K04733; EC 2.7.11.1]
- KGM_210260A: Pelle [K04730; EC 2.7.11.1]
- KGM_209453: cactus [K04734]
- KGM_202775: dorsal [K09254]
- KGM_201583: Slimb [K03362]
- KGM_200256: cecropin-D precursor [K20696]
- KGM_210265: cecropin A [K20696]
- KGM_210268: cecropin A [K20696]
- KGM_210269: hyphantria cecropin A1 [K20696]
- KGM_210270: cecropin A [K20696]
- KGM_210271: cecropin A [K20696]
- KGM_206909: peptidoglycan recognition protein B [K24076; EC 3.5.1.28]
- KGM_200905: Peptidoglycan-recognition protein-LF [K24075]
- KGM_211832: hypothetical protein [K20701]
- KGM_200498: effete [K06689; EC 2.3.2.23]
- KGM_203759: inhibitor of apoptosis 2 [K16060]
- KGM_213609: hypothetical protein [K10704]
- KGM_201405: ubiquitin conjugating enzyme E2 [K10580; EC 2.3.2.23]
- KGM_215778B: hypothetical protein [K20699]
- KGM_207960: fadd [K02373]
- KGM_212093: caspase-6 [K04398; EC 3.4.22.61]
- KGM_200403: mitogen-activated protein kinase kinase kinase 7 [K04427; EC 2.7.11.25]
- KGM_200977: TAK1-associated binding protein 2 isoform A [K04404]
- KGM_213875: mitogen-activated protein kinase kinase kinase 4 [K04428; EC 2.7.11.25]
- KGM_200347: putative mitogen-activated protein kinase [K04432; EC 2.7.12.2]
- KGM_215664: p38 map kinase [K04441; EC 2.7.11.24]
- KGM_203627: atf2 [K04450]
- KGM_207783: dual oxidase 1 [K13411; EC 1.6.3.1, 1.11.1.-]
- KGM_208786: mkk7 [K04431; EC 2.7.12.2]
- KGM_213169: C-Jun NH2-terminal kinase [K04440; EC 2.7.11.24]
- KGM_214573: Transcription factor kayak [K09031]
- KGM_202564: IKKbeta [K07209; EC 2.7.11.10]
- KGM_208612: hypothetical protein [K09255]
- KGM_215446: putative ankyrin 2,3/unc44 [K09255]
- KGM_208891: relish [K02580]
- KGM_210418: Fas [K20703]
